Organism: Amborella trichopoda
Source: MapMan bin assignment (PLAZA 5.0)

Genes assigned to this bin (1):
- ATR1120G108

MapMan bin: Coenzyme metabolism > prenylquinone biosynthesis > accessory protein activities > accessory protein (COQ4)
Identifier: 7.8.5.1
Parent bin: Coenzyme metabolism > prenylquinone biosynthesis > accessory protein activities
